Methylglyoxal Metabolism in Mycobacterium asiaticum DSM 44297
Subsystem of EMBL GEMs Mycobacterium asiaticum DSM 44297, a genome-scale metabolic model of Mycobacterium asiaticum DSM 44297. It holds 5 reactions and 9 genes.
The model file names no subsystems; reactions are grouped by the subsystem or pathway that their identifiers have in BiGG, VMH, KEGG or MetaCyc, so a group may be only a fragment of its pathway.

reaction | equation | compartment | EC | gene rule | PMID
Methylglyoxal synthase | Dihydroxyacetone phosphate → Methylglyoxal + Phosphate | cytosol | 4.2.3.3 | BST16_RS20795 (can also be spontaneous) | -
Aldose reductase (methylglyoxal) | H+ + Methylglyoxal + NADPH → Acetol + NADP+ | cytosol | 1.1.1.- | BST16_RS13715 or BST16_RS07410 or BST16_RS15755 | -
L-Lactaldehyde:NADP+ 1-oxidoreductase | H+ + Methylglyoxal + NADPH → L-Lactaldehyde + NADP+ | cytosol | 1.2.1.49 | WP_036356589.1 | -
Lactoylglutathione lyase | Reduced glutathione + Methylglyoxal → (R)-S-Lactoylglutathione | cytosol | 4.4.1.5 | BST16_RS04160 | -
Hydroxyacylglutathione hydrolase | H2O + (R)-S-Lactoylglutathione → Reduced glutathione + H+ + D-Lactate | cytosol | 3.1.2.6 | BST16_RS03075 or BST16_RS15625 or WP_080696763.1 | -

Genes: BST16_RS13715, BST16_RS07410, BST16_RS15755, BST16_RS03075, BST16_RS15625, WP_080696763.1, WP_036356589.1, BST16_RS04160, BST16_RS20795